A KEGG organism pathway
Organism: Flavobacterium alkalisoli (Prokaryotes > Bacteria > Bacteroidota > Flavobacterium)
Derived from the reference map by orthology, which does not show that the pathway is active here.

## Reaction sequence 1
1) Phosphatidate => CDP-diacylglycerol. CTP + Phosphatidate <=> Diphosphate + CDP-diacylglycerol (R01799, EC 2.7.7.41). Catalysed by phosphatidate cytidylyltransferase: FUA48_17305.
2) CDP-diacylglycerol => Phosphatidylserine. CDP-diacylglycerol + L-Serine <=> CMP + Phosphatidylserine (R01800, EC 2.7.8.8). Catalysed by CDP-diacylglycerol---serine O-phosphatidyltransferase: FUA48_07720.
3) Phosphatidylserine => Phosphatidylethanolamine. Phosphatidylserine <=> Phosphatidylethanolamine + CO2 (R02055, EC 4.1.1.65). Catalysed by phosphatidylserine decarboxylase: FUA48_17310.

## Further reactions
1,2-Diacyl-sn-glycerol => Phosphatidate. ATP + 1,2-Diacyl-sn-glycerol <=> ADP + Phosphatidate (R02240, EC 2.7.1.107). Catalysed by diacylglycerol kinase (ATP): FUA48_13995; diacylglycerol kinase (ATP): FUA48_00960.
sn-Glycero-3-phosphocholine => sn-Glycerol 3-phosphate + Choline. sn-Glycero-3-phosphocholine + H2O <=> Choline + sn-Glycerol 3-phosphate (R01030, EC 3.1.4.46). Catalysed by glycerophosphoryl diester phosphodiesterase: FUA48_01880, FUA48_06350.
sn-Glycerol 3-phosphate <=> Glycerone phosphate. sn-Glycerol 3-phosphate + NAD+ <=> Glycerone phosphate + NADH + H+ (R00842, EC 1.1.1.94). Catalysed by glycerol-3-phosphate dehydrogenase (NAD(P)+): FUA48_04540.
1-Acyl-sn-glycerol 3-phosphate => Phosphatidate. Phosphatidate + CoA <=> 1-Acyl-sn-glycerol 3-phosphate + Acyl-CoA (R02241, EC 2.3.1.51). Catalysed by 1-acyl-sn-glycerol-3-phosphate acyltransferase: FUA48_03770, FUA48_03780.
sn-Glycerol 3-phosphate <=> Glycerone phosphate. sn-Glycerol 3-phosphate + NADP+ <=> Glycerone phosphate + NADPH + H+ (R00844, EC 1.1.1.94). Catalysed by glycerol-3-phosphate dehydrogenase (NAD(P)+): FUA48_04540.
sn-Glycero-3-phosphoethanolamine => Ethanolamine + sn-Glycerol 3-phosphate. sn-Glycero-3-phosphoethanolamine + H2O <=> Ethanolamine + sn-Glycerol 3-phosphate (R01470, EC 3.1.4.46). Catalysed by glycerophosphoryl diester phosphodiesterase: FUA48_01880, FUA48_06350.

This pathway is Glycerophospholipid metabolism - Flavobacterium alkalisoli.
KEGG pathway fak00564
Class: Metabolism > Lipid metabolism

## Modules complete in this genome
Phosphatidylethanolamine (PE) biosynthesis, PA => PS => PE (M00093)
